Purine Degradation (PW469261)

Organism: Bacteroides clarus YIT 12056
Category: Metabolic
Propagated by homology from PW001887

Description:
Pseudouridine is phosphorylated by interacting with atp and a psuK resulting in the release of an ADP, a hydrogen ion and a pseudouridine 5'-phosphate. The latter compound then reacts with water through a pseudouridine 5'-phosphate glycosidase resulting in the release of a uracil and D-ribofuranose 5-phosphate

Genes in the diagram:
HMPREF9445_01436, HMPREF9445_02331, HMPREF9445_01145, HMPREF9445_02830

Compounds and other labels in the diagram:
Adenosine diphosphate; Adenosine triphosphate; D-ribofuranose 5-phosphate 	; Hydrogen Ion; Phosphate; Protein; Pseudouridine; Pseudouridine 5'-phosphate; Uracil; Uridine 5'-monophosphate; Water